GMP biosynthesis in Bradyrhizobium rifense

Class: Purine metabolism. Proteins placed by automatic annotation (unreviewed entries).

Sub-pathway: GMP from XMP (L-Gln route)
Step 1 of 1: GMP synthase (glutamine-hydrolyzing) (EC 6.3.5.2). Genes: guaA (FXB40_46005, A0A5D3K007)
  XMP + L-glutamine + ATP + H2O = GMP + L-glutamate + AMP + diphosphate + 2 H(+) [RHEA:11680]
